Chagas disease - Trichosurus vulpecula (common brushtail)
KEGG pathway tvp05142
Organism: Trichosurus vulpecula (common brushtail) (Eukaryotes > Animals > Mammals > other Metatheria)
Genes are placed on KEGG's reference pathway by orthology. The organism may not use every step.
Class: Human Diseases > Infectious disease: parasitic

[Interactions and regulation (reference wiring, genes placed by orthology)]
  TLR4 indirectly activates TICAM1.
  TICAM1 indirectly induces expression of 118834723 [IFNB] group (118834723 [IFNB], 118834733 [IFNB], 118836026 [IFNB], 118836153 [IFNB], 118836347 [IFNB], 118840459 [IFNB], 118849866 [IFNB]), CCL5 and 118858547 [CCL2].
  118849748 [IFNG]/118849785 [IFNG]/118851250 [IFNG] activates IFNGR1/IFNGR2.
  IFNGR1/IFNGR2 indirectly activates NOS2.
  TNF activates TNFRSF1A.
  TNFRSF1A indirectly activates NOS2.
  The complex of TLR6 + TLR2 activates MYD88.
  MYD88 activates IRAK4.
  MYD88 indirectly activates NOS2.
  IRAK4 activates TRAF6.
  TRAF6 indirectly activates MAP2K4/118848543 [MAP2K4] and IKBKG/CHUK/IKBKB.
  TRAF6 indirectly activates MAPK3/MAPK1 and MAPK11 group (MAPK11, MAPK12, MAPK14, MAPK13) by phosphorylation.
  MAP2K4/118848543 [MAP2K4] activates MAPK8/MAPK9/MAPK10 by phosphorylation.
  MAPK8/MAPK9/MAPK10 activates FOS/JUN by phosphorylation.
  FOS/JUN induces expression of 118834723 [IFNB] group, CCL5, 118858547 [CCL2], TNF, IL12A/IL12B, IL6, 118853673 [IL8] and 118855829 [CCL3] group (118855829 [CCL3], 118856113 [CCL3], 118857252 [CCL3], 118857485 [CCL3], 118857488 [CCL3], 118858074 [CCL3], 118858347 [CCL3], 118858353 [CCL3], 118858392 [CCL3]).
  MAPK11 group activates FOS/JUN.
  MAPK11 group indirectly activates PPP2R1B group (PPP2R1B, PPP2R1A, PPP2R2D, PPP2R2A, PPP2R2B, PPP2R2C, PPP2CA, PPP2CB, 118853918 [PPP2C]).
  PPP2R1B group inhibits IRAK4 by dephosphorylation.
  MAPK3/MAPK1 activates FOS/JUN.
  IKBKG/CHUK/IKBKB phosphorylates NFKBIA.
  NFKBIA dissociates from NFKB1/RELA.
  NFKB1/RELA activates PPP2R1B group.
  NFKB1/RELA induces expression of IL1B.
  TLR9 activates MYD88.
  CALR/118846676 [CALR] inhibits C1QA/C1QB/C1QC.
  KNG1 activates BDKRB2.
  BDKRB2 activates GNAQ/GNA11.
  GNAQ/GNA11 indirectly activates PLCB2 group (PLCB2, PLCB1, PLCB4, PLCB3).
  IL10 indirectly inhibits NOS2.
  TGFB1/TGFB2/TGFB3 indirectly inhibits NOS2.
  GNAI2 group (GNAI2, GNAI1, GNAI3, GNAO1) indirectly activates PLCB2 group.
  GNAS/GNAL indirectly activates ADCY1.
  PIK3R2 group (PIK3R2, PIK3R1, PIK3CD, PIK3CB, PIK3CA, 118848204 [PIK3R1_2_3]) activates AKT2/AKT1/AKT3 via Phosphatidylinositol-3,4,5-trisphosphate.
  FASLG activates FAS.
  FAS activates FADD.
  FADD activates CASP8.
  FADD binds CFLAR.
  CFLAR inhibits CASP8.
  TNFRSF1A indirectly activates FADD.
  The complex of TGFBR1 + TGFBR2 activates SMAD2 by phosphorylation.
  SMAD2 induces expression of SERPINE1.
  FAS indirectly activates CASP8.
  CASP8 indirectly activates NFKBIA.
  NFKB1/RELA induces expression of IL2.
  CD3D group (CD3D, CD3E, CD3G, CD247) indirectly activates CASP8.

[Genes]
  PIK3CD (118835812): phosphatidylinositol-4,5-bisphosphate 3-kinase catalytic subunit alpha/beta/delta [K00922; EC 2.7.1.153]
  PIK3CB (118838362): phosphatidylinositol-4,5-bisphosphate 3-kinase catalytic subunit alpha/beta/delta [K00922; EC 2.7.1.153]
  PIK3CA (118845776): phosphatidylinositol-4,5-bisphosphate 3-kinase catalytic subunit alpha/beta/delta [K00922; EC 2.7.1.153]
  FADD (118852616): FAS-associated death domain protein [K02373]
  NFKB1 (118853637): nuclear factor NF-kappa-B p105 subunit [K02580]
  PIK3R2 (118829571): phosphoinositide-3-kinase regulatory subunit alpha/beta/delta [K02649]
  118848204: phosphoinositide-3-kinase regulatory subunit alpha/beta/delta [K02649]
  PIK3R1 (118852707): phosphoinositide-3-kinase regulatory subunit alpha/beta/delta [K02649]
  TNF (118858032): tumor necrosis factor [K03156]
  TNFRSF1A (118852167): tumor necrosis factor receptor superfamily member 1A [K03158]
  TRAF6 (118853553): TNF receptor-associated factor 6 [K03175; EC 2.3.2.27]
  PPP2R1B (118837915): (RefSeq) serine/threonine-protein phosphatase 2A 65 kDa regulatory subunit A beta isoform isoform X1 [K03456]
  PPP2R1A (118838702): (RefSeq) serine/threonine-protein phosphatase 2A 65 kDa regulatory subunit A alpha isoform [K03456]
  KNG1 (118845718): kininogen [K03898]
  BDKRB2 (118844851): bradykinin receptor B2 [K03916]
  SERPINE1 (118855922): plasminogen activator inhibitor 1 [K03982]
  C1QA (118839561): complement C1q subcomponent subunit A [K03986]
  C1QB (118839697): complement C1q subcomponent subunit B [K03987]
  C1QC (118840458): complement C1q subcomponent subunit C [K03988]
  PPP2R2D (118828850): (RefSeq) serine/threonine-protein phosphatase 2A 55 kDa regulatory subunit B delta isoform isoform X1 [K04354]
  PPP2R2A (118843077): (RefSeq) serine/threonine-protein phosphatase 2A 55 kDa regulatory subunit B alpha isoform [K04354]
  PPP2R2B (118844327): (RefSeq) serine/threonine-protein phosphatase 2A 55 kDa regulatory subunit B beta isoform [K04354]
  PPP2R2C (118853424): (RefSeq) protein phosphatase 2, regulatory subunit B, gamma isoform X1 [K04354]
  MAPK3 (118830980): mitogen-activated protein kinase 1/3 [K04371; EC 2.7.11.24]
  MAPK1 (118847476): mitogen-activated protein kinase 1/3 [K04371; EC 2.7.11.24]
  FOS (118829992): proto-oncogene protein c-fos [K04379]
  PPP2CA (118841913): (RefSeq) serine/threonine-protein phosphatase 2A catalytic subunit alpha isoform [K04382; EC 3.1.3.16]
  PPP2CB (118853145): (RefSeq) serine/threonine-protein phosphatase 2A catalytic subunit beta isoform [K04382; EC 3.1.3.16]
  118853918: serine/threonine-protein phosphatase 2A catalytic subunit beta isoform-like [K04382; EC 3.1.3.16]
  TGFBR2 (118850354): TGF-beta receptor type-2 isoform X1 [K04388; EC 2.7.11.30]
  FASLG (118848364): tumor necrosis factor ligand superfamily member 6 [K04389]
  FAS (118829236): tumor necrosis factor receptor superfamily member 6 isoform X1 [K04390]
  CASP8 (118848172): caspase 8 [K04398; EC 3.4.22.61]
  MAP2K4 (118847629): mitogen-activated protein kinase kinase 4 [K04430; EC 2.7.12.2]
  118848543: mitogen-activated protein kinase kinase 4 [K04430; EC 2.7.12.2]
  MAPK8 (118828245): mitogen-activated protein kinase 8/9/10 (c-Jun N-terminal kinase) [K04440; EC 2.7.11.24]
  MAPK9 (118844016): mitogen-activated protein kinase 8/9/10 (c-Jun N-terminal kinase) [K04440; EC 2.7.11.24]
  MAPK10 (118852741): mitogen-activated protein kinase 8/9/10 (c-Jun N-terminal kinase) [K04440; EC 2.7.11.24]
  MAPK11 (118851558): p38 MAP kinase [K04441; EC 2.7.11.24]
  MAPK12 (118851839): p38 MAP kinase [K04441; EC 2.7.11.24]
  MAPK14 (118856435): p38 MAP kinase [K04441; EC 2.7.11.24]
  MAPK13 (118857305): p38 MAP kinase [K04441; EC 2.7.11.24]
  JUN (118848940): transcription factor AP-1 [K04448]
  AKT2 (118838525): RAC serine/threonine-protein kinase [K04456; EC 2.7.11.1]
  AKT1 (118843286): RAC serine/threonine-protein kinase [K04456; EC 2.7.11.1]
  AKT3 (118846414): RAC serine/threonine-protein kinase [K04456; EC 2.7.11.1]
  CHUK (118828849): inhibitor of nuclear factor kappa-B kinase subunit alpha [K04467; EC 2.7.11.10]
  SMAD2 (118847735): mothers against decapentaplegic homolog 2 [K04500]
  IL1B (118844336): interleukin-1 beta [K04519]
  GNAO1 (118844522): guanine nucleotide-binding protein G(o) subunit alpha [K04534]
  GNAI2 (118831208): guanine nucleotide-binding protein G(i) subunit alpha [K04630]
  GNAI1 (118851481): guanine nucleotide-binding protein G(i) subunit alpha [K04630]
  GNAI3 (118856281): guanine nucleotide-binding protein G(i) subunit alpha [K04630]
  GNAS (118840956): guanine nucleotide-binding protein G(s) subunit alpha [K04632]
  GNAL (118845734): guanine nucleotide-binding protein G(olf) subunit alpha [K04633]
  GNAQ (118831200): guanine nucleotide-binding protein G(q) subunit alpha [K04634]
  GNA11 (118848739): guanine nucleotide-binding protein subunit alpha-11 [K04635]
  TGFBR1 (118830837): TGF-beta receptor type-1 [K04674; EC 2.7.11.30]
  118849748: interferon gamma [K04687]
  118849785: interferon gamma [K04687]
  118851250: interferon gamma [K04687]
  CFLAR (118846540): CASP8 and FADD-like apoptosis regulator [K04724]
  MYD88 (118831332): myeloid differentiation primary response protein MyD88 [K04729]
  IRAK4 (118850416): interleukin-1 receptor-associated kinase 4 [K04733; EC 2.7.11.1]
  NFKBIA (118843820): NF-kappa-B inhibitor alpha [K04734]
  RELA (118853831): transcription factor p65 [K04735]
  IFNGR1 (118856903): interferon gamma receptor 1 [K05132]
  IFNGR2 (118838172): interferon gamma receptor 2 [K05133]
  IL6 (118852003): interleukin-6 [K05405]
  IL12A (118848889): interleukin-12 subunit alpha [K05406]
  118855829: C-C motif chemokine 3 [K05408]
  118856113: C-C motif chemokine 3 [K05408]
  118857252: C-C motif chemokine 3 [K05408]
  118857485: C-C motif chemokine 3 [K05408]
  118857488: C-C motif chemokine 3 [K05408]
  118858074: C-C motif chemokine 3 [K05408]
  118858347: C-C motif chemokine 3 [K05408]
  118858353: C-C motif chemokine 3 [K05408]
  118858392: C-C motif chemokine 3 [K05408]
  118834723: interferon beta [K05415]
  118834733: interferon beta [K05415]
  118836026: interferon beta [K05415]
  118836153: interferon beta [K05415]
  118836347: interferon beta [K05415]
  118840459: interferon beta [K05415]
  118849866: interferon beta [K05415]
  IL12B (118842089): interleukin-12 subunit beta [K05425]
  IL2 (118852823): interleukin-2 [K05429]
  IL10 (118848292): interleukin-10 [K05443]
  TICAM1 (118852876): toll-like receptor adapter molecule 1 [K05842]
  PLCB2 (118828622): phosphatidylinositol phospholipase C, beta [K05858; EC 3.1.4.11]
  PLCB1 (118841591): phosphatidylinositol phospholipase C, beta [K05858; EC 3.1.4.11]
  PLCB4 (118843823): phosphatidylinositol phospholipase C, beta [K05858; EC 3.1.4.11]
  PLCB3 (118853803): phosphatidylinositol phospholipase C, beta [K05858; EC 3.1.4.11]
  CD3D (118839151): T-cell surface glycoprotein CD3 delta chain [K06450]
  CD3E (118840025): T-cell surface glycoprotein CD3 epsilon chain [K06451]
  CD3G (118840065): T-cell surface glycoprotein CD3 gamma chain [K06452]
  CD247 (118847768): CD3Z antigen, zeta polypeptide [K06453]
  IKBKB (118843636): inhibitor of nuclear factor kappa-B kinase subunit beta [K07209; EC 2.7.11.10]
  IKBKG (118833128): inhibitor of nuclear factor kappa-B kinase subunit gamma [K07210]
  ADCY1 (118831094): adenylate cyclase type 1 [K08041; EC 4.6.1.1]
  CALR (118846171): calreticulin [K08057]
  118846676: calreticulin [K08057]
  118853673: interleukin 8 [K10030]
  TLR2 (118854154): toll-like receptor 2 [K10159]
  TLR4 (118840860): toll-like receptor 4 [K10160]
  TLR9 (118830573): toll-like receptor 9 [K10161]
  TLR6 (118852998): toll-like receptor 6 [K10169]
  CCL5 (118857347): C-C motif chemokine 5 [K12499]
  NOS2 (118857476): nitric-oxide synthase, inducible [K13241; EC 1.14.13.39]
  TGFB1 (118838177): transforming growth factor beta-1 proprotein [K13375]
  TGFB2 (118847514): transforming growth factor beta-2 proprotein [K13376]
  TGFB3 (118828064): transforming growth factor beta-3 proprotein [K13377]
  118858547: C-C motif chemokine 2 [K14624]
